Protein biosynthesis > ribosome biogenesis > large ribosomal subunit (LSU) > LSU processome > pre-60S ribosomal subunit nuclear assembly > assembly factor (SMO4)
Sequoiadendron giganteum, MapMan bin assignment (PLAZA 5.0)

Identifier: 17.1.2.2.1.8
Parent bin: Protein biosynthesis > ribosome biogenesis > large ribosomal subunit (LSU) > LSU processome > pre-60S ribosomal subunit nuclear assembly

Genes assigned to this bin (1):
- SEGI_20256
